IMP biosynthesis via salvage pathway in Botrimarina hoheduenensis

Class: Purine metabolism. Proteins placed by automatic annotation (unreviewed entries).

Sub-pathway: IMP from hypoxanthine
Step 1 of 1: hypoxanthine phosphoribosyltransferase (EC 2.4.2.8). Genes: hpt (Pla111_28570, A0A5C5VYG7)
  IMP + diphosphate = hypoxanthine + 5-phospho-alpha-D-ribose 1-diphosphate [RHEA:17973]
  GMP + diphosphate = guanine + 5-phospho-alpha-D-ribose 1-diphosphate [RHEA:25424]
